L-threonine biosynthesis in Chitinivorax tropicus

Class: Amino-acid biosynthesis. Proteins placed by automatic annotation (unreviewed entries).

Sub-pathway: L-threonine from L-aspartate
Step 1 of 5: aspartate kinase (EC 2.7.2.4). Genes: HNQ59_002547 (A0A840MQ89)
  L-aspartate + ATP = 4-phospho-L-aspartate + ADP [RHEA:23776]
Step 2 of 5: aspartate-semialdehyde dehydrogenase (EC 1.2.1.11). Genes: asd (HNQ59_002096, A0A840MRF6)
  L-aspartate 4-semialdehyde + phosphate + NADP(+) = 4-phospho-L-aspartate + NADPH + H(+) [RHEA:24284]
Step 4 of 5: homoserine kinase (EC 2.7.1.39). Genes: thrB (HNQ59_001267, A0A840MMM8)
  L-homoserine + ATP = O-phospho-L-homoserine + ADP + H(+) [RHEA:13985]
Step 5 of 5: threonine synthase (EC 4.2.3.1). Genes: HNQ59_001719 (A0A840MJ42)
  O-phospho-L-homoserine + H2O = L-threonine + phosphate [RHEA:10840]

Not placed at a step:
Other members. Genes: HNQ59_001720 (A0A840MT91)
